NAD(+) biosynthesis in Dickeya fangzhongdai

Class: Cofactor biosynthesis. Proteins placed by automatic annotation (unreviewed entries).

Sub-pathway: iminoaspartate from L-aspartate (oxidase route)
Step 1 of 1: L-aspartate oxidase (EC 1.4.3.16). Genes: CVE23_16600 (A0A2K8QPP4)
  L-aspartate + O2 = iminosuccinate + H2O2 [RHEA:25876]

Sub-pathway: nicotinate D-ribonucleotide from nicotinate
Step 1 of 1: nicotinate phosphoribosyltransferase (EC 6.3.4.21). Genes: pncB (CVE23_13635, A0A2K8QPH1)
  5-phospho-alpha-D-ribose 1-diphosphate + nicotinate + ATP + H2O = nicotinate beta-D-ribonucleotide + ADP + phosphate + diphosphate [RHEA:36163]

Sub-pathway: deamido-NAD(+) from nicotinate D-ribonucleotide
Step 1 of 1: nicotinate-nucleotide adenylyltransferase (EC 2.7.7.18). Genes: nadD (CVE23_06575, A0A2K8QKX6)
  nicotinate beta-D-ribonucleotide + ATP + H(+) = deamido-NAD(+) + diphosphate [RHEA:22860]

Sub-pathway: NAD(+) from deamido-NAD(+) (ammonia route)
Step 1 of 1: NAD(+) synthase (EC 6.3.1.5). Genes: nadE (CVE23_11975, A0A2K8QM77)
  deamido-NAD(+) + NH4(+) + ATP = AMP + diphosphate + NAD(+) + H(+) [RHEA:21188]

Sub-pathway: quinolinate from iminoaspartate
Step 1 of 1: quinolinate synthase (EC 2.5.1.72). Genes: nadA (CVE23_06970, A0A2K8QK05)
  iminosuccinate + dihydroxyacetone phosphate = quinolinate + phosphate + 2 H2O + H(+) [RHEA:25888]

Not placed at a step:
Other members. Genes: CVE23_18770 (A0A2K8QTE4)
